Organism: Amycolatopsis sacchari. Proteins placed by automatic annotation (unreviewed entries).

Member: molybdopterin molybdotransferase (EC 2.10.1.1). Genes: SAMN05421835_11469 (A0A1I3WZR9), SAMN05421835_1447 (A0A1I4DCC3)
  adenylyl-molybdopterin + molybdate = Mo-molybdopterin + AMP + H(+) [RHEA:35047]
Member: GTP 3',8-cyclase (EC 4.1.99.22). Genes: moaA (SAMN05421835_12658, A0A1I4B4T7)
  GTP + AH2 + S-adenosyl-L-methionine = (8S)-3',8-cyclo-7,8-dihydroguanosine 5'-triphosphate + 5'-deoxyadenosine + L-methionine + A + H(+) [RHEA:49576]
Member: cyclic pyranopterin monophosphate synthase (EC 4.6.1.17). Genes: moaC (SAMN05421835_12662, A0A1I4B2J3)
  (8S)-3',8-cyclo-7,8-dihydroguanosine 5'-triphosphate = cyclic pyranopterin phosphate + diphosphate [RHEA:49580]
Other members. Genes: SAMN05421835_12661 (A0A1I4B3M8)

Pathway: molybdopterin biosynthesis (cofactor biosynthesis) in Amycolatopsis sacchari.
